Pentose phosphate pathway in Vigna unguiculata

Class: Carbohydrate degradation. Proteins placed by automatic annotation (unreviewed entries).

Sub-pathway: D-ribose 5-phosphate from D-ribulose 5-phosphate (non-oxidative stage)
Step 1 of 1: ribose-5-phosphate isomerase (EC 5.3.1.6). Genes: DEO72_LG1g1056 (A0A4D6KJB8), DEO72_LG1g1281 (A0A4D6KM39), DEO72_LG2g4778 (A0A4D6L7M8), DEO72_LG9g3567 (A0A4D6N5G0)
  aldehydo-D-ribose 5-phosphate = D-ribulose 5-phosphate [RHEA:14657]

Sub-pathway: D-glyceraldehyde 3-phosphate and beta-D-fructose 6-phosphate from D-ribose 5-phosphate and D-xylulose 5-phosphate (non-oxidative stage)
Step 2 of 3: transaldolase (EC 2.2.1.2). Genes: DEO72_LG2g5304 (A0A4D6L916), DEO72_LG10g4222 (A0A4D6NJ11)
  D-sedoheptulose 7-phosphate + D-glyceraldehyde 3-phosphate = D-erythrose 4-phosphate + beta-D-fructose 6-phosphate [RHEA:17053]

Sub-pathway: D-ribulose 5-phosphate from D-glucose 6-phosphate (oxidative stage)
Step 1 of 3: glucose-6-phosphate dehydrogenase (NADP(+)) (EC 1.1.1.49); glucose-6-phosphate dehydrogenase [NAD(P)(+)] (EC 1.1.1.363). Genes: DEO72_LG6g3119 (A0A4D6MDH6), DEO72_LG8g305 (A0A4D6MNG1), DEO72_LG8g1835 (A0A4D6MRV4), DEO72_LG10g4079 (A0A4D6NJN2)
  D-glucose 6-phosphate + NADP(+) = 6-phospho-D-glucono-1,5-lactone + NADPH + H(+) [RHEA:15841]
Step 2 of 3: 6-phosphogluconolactonase (EC 3.1.1.31). Genes: DEO72_LG4g1072 (A0A4D6LNV4), DEO72_LG11g2531 (A0A4D6NNS3), DEO72_LG11g2532 (A0A4D6NRG5), DEO72_LG11g2530 (A0A4D6NSN6)
  6-phospho-D-glucono-1,5-lactone + H2O = 6-phospho-D-gluconate + H(+) [RHEA:12556]
Step 3 of 3: phosphogluconate dehydrogenase (NADP(+)-dependent, decarboxylating) (EC 1.1.1.44). Genes: DEO72_LG2g5459 (A0A4D6L9G6), DEO72_LG5g1937 (A0A4D6LZU2), DEO72_LG10g4019 (A0A4D6NJH3)
  6-phospho-D-gluconate + NADP(+) = D-ribulose 5-phosphate + CO2 + NADPH [RHEA:10116]

Not placed at a step:
Other members. Genes: DEO72_LG2g1587 (A0A4D6KV19), DEO72_LG11g2533 (A0A4D6NRC9)
